One subsystem of EMBL GEMs Neisseria wadsworthii 9715, a genome-scale metabolic model of Neisseria wadsworthii 9715: 3 reactions.
The model file names no subsystems; reactions are grouped by the subsystem or pathway that their identifiers have in BiGG, VMH, KEGG or MetaCyc, so a group may be only a fragment of its pathway.

- ATP + 9 CoA + 7 FAD + 8 H2O + 8 NAD+ + Octadecenoate (n-C18:1) → 9 Acetyl-CoA + AMP + 7 FADH2 + 8 H+ + 8 NADH + Diphosphate in the cytosol. FAO10, no gene assigned.
- ATP + 9 CoA + 8 FAD + 8 H2O + 8 NAD+ + Octadecanoate (n-C18:0) → 9 Acetyl-CoA + AMP + 8 FADH2 + 8 H+ + 8 NADH + Diphosphate in the cytosol. Fatty acid oxidation (octadecanoate), no gene assigned.
- H2O + Phosphatidyl 1D myo inositol → 1,2-Diacyl-sn-glycerol (dihexadecanoyl, n-C16:0) + H+ + 1D-myo-Inositol 1-phosphate in the cytosol. PLCD, no gene assigned.

Subsystem: Fatty Acid Metabolism